Selenocysteinyl-tRNA(Sec) biosynthesis in Puccinia graminis f. sp. tritici CRL 75-36-700-3

Class: Aminoacyl-tRNA biosynthesis. Proteins placed by automatic annotation (unreviewed entries).

Other members. Genes: PGTG_01422 (E3JS04)
